# Pantothenate and CoA biosynthesis - Roseomonas sp. FDAARGOS_362
KEGG pathway ros00770
Organism: Roseomonas sp. FDAARGOS_362 (Prokaryotes > Bacteria > Alphaproteobacteria > Roseomonas)
Derived from the reference map by orthology, which does not show that the pathway is active here.
Class: Metabolism > Metabolism of cofactors and vitamins

[Coenzyme A biosynthesis, pantothenate => CoA (module M00120, complete in this genome)]
1. Pantothenate => D-4'-Phosphopantothenate. ATP + Pantothenate <=> ADP + D-4'-Phosphopantothenate (R03018, EC 2.7.1.33). Catalysed by type III pantothenate kinase: CTJ15_06940.
2. D-4'-Phosphopantothenate => (R)-4'-Phosphopantothenoyl-L-cysteine. CTP + D-4'-Phosphopantothenate + L-Cysteine <=> CMP + Diphosphate + (R)-4'-Phosphopantothenoyl-L-cysteine (R04231, EC 6.3.2.5). Catalysed by phosphopantothenoylcysteine decarboxylase / phosphopantothenate---cysteine ligase: CTJ15_04865.
3. (R)-4'-Phosphopantothenoyl-L-cysteine => Pantetheine 4'-phosphate. (R)-4'-Phosphopantothenoyl-L-cysteine <=> Pantetheine 4'-phosphate + CO2 (R03269, EC 4.1.1.36). Catalysed by phosphopantothenoylcysteine decarboxylase / phosphopantothenate---cysteine ligase: CTJ15_04865.
4. Pantetheine 4'-phosphate <=> Dephospho-CoA. ATP + Pantetheine 4'-phosphate <=> Diphosphate + Dephospho-CoA (R03035, EC 2.7.7.3). Catalysed by pantetheine-phosphate adenylyltransferase: CTJ15_08790.
5. Dephospho-CoA => CoA. ATP + Dephospho-CoA <=> ADP + CoA (R00130, EC 2.7.1.24). Catalysed by dephospho-CoA kinase: CTJ15_19935.

[Further reactions]
- 2-Dehydropantoate <=> (R)-Pantoate. (R)-Pantoate + NADP+ <=> 2-Dehydropantoate + NADPH + H+ (R02472, EC 1.1.1.169). Catalysed by 2-dehydropantoate 2-reductase: CTJ15_06415.
- L-Valine <=> 3-Methyl-2-oxobutanoic acid. L-Valine + 2-Oxoglutarate <=> 3-Methyl-2-oxobutanoic acid + L-Glutamate (R01214, EC 2.6.1.42). Catalysed by branched-chain amino acid aminotransferase: CTJ15_21620, CTJ15_22060, CTJ15_22230.
- 3-Aminopropanal => beta-Alanine. 3-Aminopropanal + NAD+ + H2O <=> beta-Alanine + NADH + H+ (R00904, EC 1.2.1.3). Catalysed by aldehyde dehydrogenase (NAD+): CTJ15_14995.
- Pantetheine 4'-phosphate <=> Dephospho-CoA. Dephospho-CoA + H2O <=> Pantetheine 4'-phosphate + AMP (R03036, EC 3.6.1.9). Catalysed by nucleoside triphosphate diphosphatase: CTJ15_08955.
- CoA + Apo-[acyl-carrier protein] => Acyl-carrier protein + Adenosine 3',5'-bisphosphate. CoA + Apo-[acyl-carrier protein] <=> Adenosine 3',5'-bisphosphate + Acyl-carrier protein (R01625, EC 2.7.8.7). Catalysed by holo-[acyl-carrier protein] synthase: CTJ15_08535.
- Pyruvate => (S)-2-Acetolactate. (S)-2-Acetolactate + CO2 <=> 2 Pyruvate (R00226, EC 2.2.1.6). Catalysed by acetolactate synthase I/II/III large subunit: CTJ15_01755, CTJ15_11980, CTJ15_11995, CTJ15_15190, CTJ15_17695; acetolactate synthase I/III small subunit: CTJ15_11990.
- (S)-2-Acetolactate => (R)-2,3-Dihydroxy-3-methylbutanoate. (R)-2,3-Dihydroxy-3-methylbutanoate + NADP+ <=> (S)-2-Acetolactate + NADPH + H+ (R04439, EC 1.1.1.86). Catalysed by ketol-acid reductoisomerase: CTJ15_11985.
- (R)-2,3-Dihydroxy-3-methylbutanoate => 3-Methyl-2-oxobutanoic acid. (R)-2,3-Dihydroxy-3-methylbutanoate <=> 3-Methyl-2-oxobutanoic acid + H2O (R04441, EC 4.2.1.9). Catalysed by dihydroxy-acid dehydratase: ilvD (CTJ15_09120), CTJ15_15360.
- 5,6-Dihydrouracil => 3-Ureidopropionate. 5,6-Dihydrouracil + H2O <=> 3-Ureidopropionate (R02269, EC 3.5.2.2). Catalysed by dihydropyrimidinase: hydA (CTJ15_19100).
- 3-Ureidopropionate => beta-Alanine. 3-Ureidopropionate + H2O <=> beta-Alanine + CO2 + Ammonia (R00905, EC 3.5.1.6). Catalysed by beta-ureidopropionase / N-carbamoyl-L-amino-acid hydrolase: CTJ15_08700, CTJ15_11075, CTJ15_23375.
- Pantetheine => Pantetheine 4'-phosphate. ATP + Pantetheine <=> ADP + Pantetheine 4'-phosphate (R02971, EC 2.7.1.33). Catalysed by type III pantothenate kinase: CTJ15_06940.
- N-((R)-Pantothenoyl)-L-cysteine => (R)-4'-Phosphopantothenoyl-L-cysteine. ATP + N-((R)-Pantothenoyl)-L-cysteine <=> ADP + (R)-4'-Phosphopantothenoyl-L-cysteine (R04391, EC 2.7.1.33). Catalysed by type III pantothenate kinase: CTJ15_06940.

[Compounds on the reference map, across all species]
CoA; Pyruvate; L-Aspartate; Adenosine 3',5'-bisphosphate; L-Cysteine; beta-Alanine; Uracil; 3-Methyl-2-oxobutanoic acid; L-Valine; Acyl-carrier protein; 5,6-Dihydrouracil; (R)-Pantoate; Spermine; Pantetheine; Pantothenate; Dephospho-CoA; 2-Dehydropantoate; (R)-4-Dehydropantoate; (R)-3,3-Dimethylmalate; Pantetheine 4'-phosphate; 3-Ureidopropionate; D-4'-Phosphopantothenate; Apo-[acyl-carrier protein]; N-((R)-Pantothenoyl)-L-cysteine; (R)-2,3-Dihydroxy-3-methylbutanoate; (R)-4'-Phosphopantothenoyl-L-cysteine; 3-Aminopropanal; Pantothenol; (S)-2-Acetolactate; (R)-4-Phosphopantoate

[Modules complete in this genome]
- Valine/isoleucine biosynthesis, pyruvate => valine / 2-oxobutanoate => isoleucine (M00019)
- Coenzyme A biosynthesis, pantothenate => CoA (M00120)

[Related pathways]
- Glycolysis / Gluconeogenesis; Pyrimidine metabolism; Alanine, aspartate and glutamate metabolism; Cysteine and methionine metabolism; Arginine and proline metabolism; beta-Alanine metabolism; Propanoate metabolism
